Organism: Lupinus albus
Source: MapMan bin assignment (PLAZA 5.0)

Genes assigned to this bin (3):
- Lalb_Chr01g0016531
- Lalb_Chr01g0016541
- Lalb_Chr25g0285811

MapMan bin: Protein modification > glycosylation > N-linked glycosylation > dolichol-phosphate-linked oligosaccharide precursor assembly > alpha-1,3/1,6-mannosyltransferase (ALG2)
Identifier: 18.1.1.4.4
Parent bin: Protein modification > glycosylation > N-linked glycosylation > dolichol-phosphate-linked oligosaccharide precursor assembly
